Organism: Agrobacterium albertimagni AOL15. Proteins placed by automatic annotation (unreviewed entries).

Member: UDP-N-acetylglucosamine diphosphorylase (EC 2.7.7.23); glucosamine-1-phosphate N-acetyltransferase (EC 2.3.1.157). Genes: glmU (QWE_18704, K2PYW8)
  N-acetyl-alpha-D-glucosamine 1-phosphate + UTP + H(+) = UDP-N-acetyl-alpha-D-glucosamine + diphosphate [RHEA:13509]
  alpha-D-glucosamine 1-phosphate + acetyl-CoA = N-acetyl-alpha-D-glucosamine 1-phosphate + CoA + H(+) [RHEA:13725]
Member: UDP-3-O-(3-hydroxymyristoyl)glucosamine N-acyltransferase (EC 2.3.1.191). Genes: lpxD (QWE_22356, K2Q096)
  a UDP-3-O-[(3R)-3-hydroxyacyl]-alpha-D-glucosamine + a (3R)-hydroxyacyl-[ACP] = a UDP-2-N,3-O-bis[(3R)-3-hydroxyacyl]-alpha-D-glucosamine + holo-[ACP] + H(+) [RHEA:53836]

Pathway: LPS lipid A biosynthesis (bacterial outer membrane biogenesis) in Agrobacterium albertimagni AOL15.
